3',5'-cyclic AMP degradation in Bubo bubo

Class: Purine metabolism. Proteins placed by automatic annotation (unreviewed entries).

Sub-pathway: AMP from 3',5'-cyclic AMP
Step 1 of 1: 3',5'-cyclic-AMP phosphodiesterase (EC 3.1.4.53). Genes: ENSBOBG00000004605.1 (A0A8C0EM18), ENSBOBG00000014260.1 (A0A8C0FSJ8), ENSBOBG00000014388.1 (A0A8C0FT53)
  3',5'-cyclic AMP + H2O = AMP + H(+) [RHEA:25277]

Not placed at a step:
Other members. Genes: ENSBOBG00000003704.1 (A0A8C0EIU7)
